Organism: Selaginella moellendorffii
Source: MapMan bin assignment (PLAZA 5.0)

Component (1):
SMO358G0460

MapMan bin: Nucleotide metabolism > purines > catabolism > NSH1-NSH2 nucleoside hydrolase heterodimer
Identifier: 6.1.5.3
Parent bin: Nucleotide metabolism > purines > catabolism
Child terms with annotated genes: Nucleotide metabolism > purines > catabolism > NSH1-NSH2 nucleoside hydrolase heterodimer > component NSH2 (1)
